(R)-pantothenate biosynthesis in Pukyongiella litopenaei

Class: Cofactor biosynthesis. Proteins placed by automatic annotation (unreviewed entries).

Sub-pathway: (R)-pantoate from 3-methyl-2-oxobutanoate
Step 2 of 2: 2-dehydropantoate 2-reductase (EC 1.1.1.169). Genes: C6Y53_12090 (A0A2S0MR99)
  (R)-pantoate + NADP(+) = 2-dehydropantoate + NADPH + H(+) [RHEA:16233]
